# Degradation of flavonoids - Ruegeria conchae
KEGG pathway rcon00946
Organism: Ruegeria conchae (Prokaryotes > Bacteria > Alphaproteobacteria > Ruegeria)
Genes are placed on KEGG's reference pathway by orthology. The organism may not use every step.
Class: Metabolism > Biosynthesis of other secondary metabolites

Flavonoids are polyphenolic compounds with the C6-C3-C6 skeleton structure. Natural flavonoids, including their O-glycoside and C-glycoside forms, are synthesized as plant secondary metabolites and thus ubiquitously found in foods of plant origin. Because of the potential health benefits of dietary flavonoids, there has been much interest in characterizing the involvement of gut microbiome and identifying key metabolites and their interactions. For example, equol metabolized from soy products is known to have estrogenic activity.

Reactions:
* Daidzin => Daidzein. Daidzin + H2O <=> Daidzein + beta-D-Glucose (R13051, EC 3.2.1.21). Catalysed by beta-glucosidase: K3740_04395.
* Genistin => Genistein. Genistin + H2O <=> Genistein + beta-D-Glucose (R13052, EC 3.2.1.21). Catalysed by beta-glucosidase: K3740_04395.
* Isoquercitrin => Quercetin. Isoquercitrin + H2O <=> Quercetin + beta-D-Glucose (R13065, EC 3.2.1.21). Catalysed by beta-glucosidase: K3740_04395.
* Naringenin 7-O-beta-D-glucoside => Naringenin. Naringenin 7-O-beta-D-glucoside + H2O <=> Naringenin + beta-D-Glucose (R13081, EC 3.2.1.21). Catalysed by beta-glucosidase: K3740_04395.
